inositol diphosphates biosynthesis

Organism: Theobroma cacao
Source: CocoaCyc enzyme list, placed on PMN pathways by enzyme name (computationally predicted pathway/genome database)

Reaction steps:
1. ATP + D-myo-inositol 1,3,4,5,6-pentakisphosphate => ADP + phytate + H+ (EC 2.7.1.158; RXN-7163)
   enzyme: inositol-1,3,4,5,6-pentakisphosphate 2-kinase, encoded by Thecc.08G031800, Thecc.03G306000
2. ATP + phytate => ADP + 1D-myoinositol 5-diphosphate 1,2,3,4,6-pentakisphosphate (EC 2.7.4.21; 2.7.1.152-RXN)
   enzyme: inositol hexakisphosphate kinase, encoded by Thecc.04G073400, Thecc.04G257300
3. 1D-myoinositol 5-diphosphate 1,2,3,4,6-pentakisphosphate + ATP => 3,5-bisdiphosphoinositol-1D-myo-inositol 2,3,4,6-tetrakisphosphate + ADP (EC 2.7.4.24; RXN-10979)
   no enzyme is linked to this step in the database
4. ATP + phytate => ADP + 1D-myo-inositol 1-diphosphate 2,3,4,5,6-pentakisphosphate (EC 2.7.4.24; RXN-10972)
   enzyme: inositol hexakisphosphate 1-kinase, encoded by Thecc.04G073400, Thecc.04G257300
   follows step 1
5. 1D-myo-inositol 1-diphosphate 2,3,4,5,6-pentakisphosphate + ATP => 1D-myo-inositol 1,5-bis(diphosphate) 2,3,4,6-tetrakisphosphate + ADP (EC 2.7.4.21, 2.7.4.24; RXN-10974)
   enzyme: 1-diphosphoinositol pentakisphosphate 5-kinase, encoded by Thecc.04G073400, Thecc.04G257300
6. ATP + phytate + H+ => ADP + 1D-myo-inositol 3-diphosphate 1,2,4,5,6-pentakisphosphate (EC 2.7.4; RXN-10971)
   no enzyme is linked to this step in the database
   follows step 1
7. 1D-myo-inositol 3-diphosphate 1,2,4,5,6-pentakisphosphate + ATP => 3,5-bisdiphosphoinositol-1D-myo-inositol 2,3,4,6-tetrakisphosphate + ADP + H+ (EC 2.7.4.24; RXN-10973)
   no enzyme is linked to this step in the database
8. 1D-myoinositol 5-diphosphate 1,2,3,4,6-pentakisphosphate + ATP => 1D-myo-inositol 1,5-bis(diphosphate) 2,3,4,6-tetrakisphosphate + ADP (EC 2.7.4.24; 2.7.4.24-RXN)
   enzyme: 5-diphosphoinositol-pentakisphosphate 1-kinase, encoded by Thecc.04G073400, Thecc.04G257300
   follows step 2
9. ATP + D-myo-inositol 1,3,4,5,6-pentakisphosphate => a diphospho-1D-myo-inositol tetrakisphosphate + ADP (EC 2.7.1; RXN-4941)
   no enzyme is linked to this step in the database

Genes (4): Thecc.08G031800, Thecc.03G306000, Thecc.04G073400, Thecc.04G257300

Identifier: PWY-6369
Synonyms: diphosphorylated inositol polyphosphates biosynthesis; inositol pyrophosphates biosynthesis
Pathway class: Cyclitol Biosynthesis
Evidence in the reference record: computational

Summary (from the reference record of this pathway):
In the early 1990s, two groups working independently discovered a novel subgroup of the inositol phosphate signaling family in which diphosphate groups are added to D-myo-inositol 1,3,4,5,6-pentakisphosphate and 1D-myo-inositol 1,2,3,4,5,6-hexakisphosphate [PMID 8440693, 8382679], forming compounds that are now known as "inositol pyrophosphates" or "diphosphoinositol polyphosphates" [PMID 16429326]. These molecules have been reported to be involved in the regulation of vesicle trafficking [PMID 12391334], transcription [PMID 12828642], chemotaxis [PMID 13678580], telomere maintenance [PMID 15561716, 15665079], apoptosis [PMID 15533939, 11337497], and DNA repair [PMID 11851397], and to mediate environmental stress responses [PMID 11956213, 15316027, 15342793, 15936174].

The concentration of the molecules appear to be tightly regulated with an extremely rapid turnover [PMID 19326391]. By inhibiting the enzymes that remove the pyrophosphate groups (encoded by NUDT3, NUDT4, NUDT10 and NUDT11) it was possible to calculate that their cellular pools were normally turning over at least 10 times every 40 min [PMID 8343137].

The pathway that leads to the biosynthesis of inositol pyrophosphates has been illucidated. Two main classes of enzymes are involved in yeast and mammals: 5-kinases (encoded in mammals by IP6K1, IP6K2 and IP6K3, and in yeast by KcsI) [PMID 10574768, 11502751] and 1/3 kinases (encoded in mammals by PPIP5K1 and PPIP5K2 and in yeast by Vip1) [PMID 17412958, 18981179].

All of these enzymes can phosphorylate 1D-myo-inositol 1,2,3,4,5,6-hexakisphosphate, generating either 1D-myoinositol 5-diphosphate 1,2,3,4,6-pentakisphosphate (in the case of IP6K) or a mixture of 1D-myo-inositol 1-diphosphate 2,3,4,5,6-pentakisphosphate and 1D-myo-inositol 3-diphosphate 1,2,4,5,6-pentakisphosphate (in the case of PPIP5K). These compounds, which contain a single pyrophosphate, are also known simply as InsP7. In addition, each enzyme class can continue to phosphorylate the product of the other enzyme class, resulting in a mixture of 1D-myo-inositol 1,5-bis(diphosphate) 2,3,4,6-tetrakisphosphate and 3,5-bisdiphosphoinositol-1D-myo-inositol 2,3,4,6-tetrakisphosphate, also known as InsP8 [PMID 18981179].

Another inositol pyrophosphate that is found in cells is a diphospho-1D-myo-inositol tetrakisphosphate, whose exact stereomeric structure has not been defined yet. This compound is synthesized from D-myo-inositol 1,3,4,5,6-pentakisphosphate by the three IP6K [PMID 10827188], as well as the inositol 1,3,4,6-tetrakisphosphate 5-kinase (IPMK) [PMID 11226235].
